Organism: Salibacterium qingdaonense. Proteins placed by automatic annotation (unreviewed entries).

Sub-pathway: 1-deoxy-D-xylulose 5-phosphate from D-glyceraldehyde 3-phosphate and pyruvate
Step 1 of 1: 1-deoxy-D-xylulose-5-phosphate synthase (EC 2.2.1.7). Genes: dxs (SAMN04488054_103283, A0A1I4JQM6)
  D-glyceraldehyde 3-phosphate + pyruvate + H(+) = 1-deoxy-D-xylulose 5-phosphate + CO2 [RHEA:12605]

Pathway: 1-deoxy-D-xylulose 5-phosphate biosynthesis (metabolic intermediate biosynthesis) in Salibacterium qingdaonense.
